KBase model GCF_000219355.1: Porphyrin and chlorophyll metabolism
Organism: Candidatus Midichloria mitochondrii IricVA
17 reactions and 6 genes.
The model file names no subsystems; reactions are grouped by the subsystem or pathway that their identifiers have in BiGG, VMH, KEGG or MetaCyc, so a group may be only a fragment of its pathway.

reaction | equation | compartment | EC | gene rule | PMID
Uroporphyrinogen I carboxy-lyase | 4 H+ + UroporphyrinogenI ⇌ 4 CO2 + CoproporphyrinogenI | cytosol | 4.1.1.37 | MIDI_RS01215 | -
L-Glutamate:tRNA(Glu) ligase (AMP-forming) | ATP + L-Glutamate + tRNA-Glu → PPi + AMP + H+ + L-Glutamyl-tRNA-Glu | cytosol | 6.1.1.17, 6.1.1.24 | MIDI_RS03570 | -
5-aminolevulinate hydro-lyase (adding 5-aminolevulinate and cyclizing; porphobilinogen-forming) | 2 5-Aminolevulinate → 2 H2O + H+ + Porphobilinogen | cytosol | 4.2.1.24 | MIDI_RS00525 | -
porphobilinogen:(4-[2-carboxyethyl]-3-[carboxymethyl]pyrrol-2-yl)methyltransferase (hydrolysing) | H2O + 4 Porphobilinogen → 4 NH3 + Hydroxymethylbilane | cytosol | 2.5.1.61, 4.3.1.8 | MIDI_RS03045 | -
Hydroxymethylbilane hydro-lyase(cyclizing) | Hydroxymethylbilane ⇌ H2O + UroporphyrinogenIII | cytosol | 4.2.1.75 | MIDI_RS05345 | -
Uroporphyrinogen-III carboxy-lyase | 4 H+ + UroporphyrinogenIII ⇌ 4 CO2 + CoproporphyrinogenIII | cytosol | 4.1.1.37 | MIDI_RS01215 | -
Coproporphyrinogen:oxygen oxidoreductase(decarboxylating) | O2 + 2 H+ + CoproporphyrinogenIII ⇌ 2 H2O + 2 CO2 + ProtoporphyrinogenIX | cytosol | 1.3.3.3 | MIDI_RS01025 | -
S-Adenosyl-L-methionine:uroporphyrin-III C-methyltransferase | 2 S-Adenosyl-L-methionine + UroporphyrinogenIII → 2 S-Adenosyl-homocysteine + H+ + Precorrin 2 | cytosol | 2.1.1.107 | - | -
S-Adenosyl-L-methionine:uroporphyrin-III C-methyltransferase | NAD + Precorrin 2 → NADH + 2 H+ + Sirohydrochlorin | cytosol | 1.3.1.76 | - | -
S-Adenosyl-L-methionine:uroporphyrin-III C-methyltransferase | Sirohydrochlorin + Fe2+ → 2 H+ + Siroheme | cytosol | 4.99.1.4 | - | -
protoheme ferro-lyase (protoporphyrin-forming) | Protoporphyrin + Fe2+ → Heme + 2 H+ | cytosol | 4.99.1.1 | - | -
ATP:cobinamide Cobeta-adenosyltransferase | ATP + H+ + Cobinamide → Triphosphate + Adenosyl cobinamide | cytosol | 2.5.1.17 | - | -
rxn04413 | GTP + Adenosyl cobinamide → GDP + H+ + Adenosyl cobinamide phosphate | cytosol | 2.7.1.156 | - | -
Adenosyl cobinamide phosphate guanyltransferase | GTP + Adenosyl cobinamide phosphate → PPi + H+ + Adenosylcobinamide-GDP | cytosol | 2.7.7.62 | - | -
Adenosylcobalamin 5'-phosphate synthase | alpha-Ribazole + Adenosylcobinamide-GDP → H+ + GMP + Calomide | cytosol | 2.7.8.26 | - | -
Nicotinate-nucleotide:dimethylbenzimidazole phospho-D-ribosyltransferase | Nicotinate ribonucleotide + Dimethylbenzimidazole → H+ + Niacin + alpha-Ribazole 5'-phosphate | cytosol | 2.4.2.21 | - | -
alpha-ribazole 5-phosphate phosphatase | H2O + alpha-Ribazole 5'-phosphate → Phosphate + alpha-Ribazole | cytosol | 3.1.3.73 | - | -

Genes: MIDI_RS01215, MIDI_RS03045, MIDI_RS05345, MIDI_RS03570, MIDI_RS00525, MIDI_RS01025